POLD4: predicted functional interactions
Reactome functional interaction network. Organism: Homo sapiens.

POLD4 has a predicted functional interaction (classifier score) with POLE (0.91), POLE2 (0.92).